Predicted complex KCNB2-KCNF1
Organism: Homo sapiens
Complex Portal accession: CPX-23690

Components:
1. KCNB2 (Potassium voltage-gated channel subfamily B member 2, UniProt Q92953)
2. KCNF1 (Voltage-gated potassium channel regulatory subunit KCNF1, UniProt Q9H3M0)

hu.MAP: huMAP3_04012.1
Evidence: machine learning method evidence used in automatic assertion (ECO:0008004)